Protein biosynthesis > aminoacyl-tRNA synthetase activities > serine-tRNA ligase
Galdieria sulphuraria, MapMan bin assignment (Mercator4 X4, Ensembl Plants 39)

Identifier: 17.2.18
Parent bin: Protein biosynthesis > aminoacyl-tRNA synthetase activities

Genes assigned to this bin (2):
- Gasu_58440 (seryl-tRNA synthetase)
- Gasu_28990 (seryl-tRNA synthetase)
